MapMan bin: Carbohydrate metabolism > starch metabolism > degradation > dephosphorylation > phosphoglucan phosphatase (LSF2)
Species: Cucumis sativus L.
Database: MapMan bin assignment (PLAZA 5.0)
Identifier: 3.2.3.2.2
Parent bin: Carbohydrate metabolism > starch metabolism > degradation > dephosphorylation

Genes assigned to this bin (1):
- CsaV3_5G010760
